methylhalides biosynthesis (plants)

Organism: Solanum melongena
Source: EggplantCyc enzyme list, placed on PMN pathways by enzyme name (computationally predicted pathway/genome database)

Identifier: PWY-6730
Synonyms: biogenesis of methylhalides (plants)
Pathway class: Other Biosynthesis
Evidence in the reference record: computational

Summary (from the reference record of this pathway):
In recent years the destruction of the ozone layer due to the action of halogen radicals and its negative effects on earth has occupied scientific and popular imagination. Methyl halides from biogenic emissions are the main transporters of halogen radicals from the atmosphere to stratosphere. Of the halides, methyl chloride is the most abundant and is released from specific fungi and plants and by the burning of biomass. methyl bromide, which was extensively used as a soil fumigant and is known to strongly deplete stratospheric ozone, has been prohibited in recent times, but is produced by some marine organisms. methyl iodide has lesser half life that methyl chloride and methyl bromide but is known to affect the formation of marine aerosol formation and cloud condensation nuclei [PMID 10508052]. The anthropogenic, marine and terrestrial biogenic sources of halides are known [PMID 11791711, 10508052], but the mechanisms of biosynthesis are poorly understood. The enzymes involved are halide ion methyltransferase (HMT) and halide/thiol methyltransferase (HTMT). Several flowering plant families are involved in the formation of methyl halides [PMID 2371563, 7721844].

Steps:
1. S-adenosyl-L-methionine + chloride => S-adenosyl-L-homocysteine + methyl chloride (EC 2.1.1.165; RXN-11267)
   no enzyme is linked to this step in the database
2. S-adenosyl-L-methionine + iodide => S-adenosyl-L-homocysteine + methyl iodide (EC 2.1.1.165; RXN-11241)
   enzyme: halide ion methyltransferase, encoded by SME2.5_08766.1_G00003.1
3. S-adenosyl-L-methionine + bromide => S-adenosyl-L-homocysteine + methyl bromide (EC 2.1.1.165; RXN-11268)
   no enzyme is linked to this step in the database
   follows step 1

Genes (1): SME2.5_08766.1_G00003.1
